Protein translocation > mitochondrion > inner mitochondrion membrane Tat translocation system > component mtTatB
Zea mays, MapMan bin assignment (MapMan store resource 537)

Identifier: 23.2.6.2
Parent bin: Protein translocation > mitochondrion > inner mitochondrion membrane Tat translocation system

Genes assigned to this bin (1):
- LOC100274044 (uncharacterized LOC100274044)
